A KEGG organism pathway
Organism: Falco cherrug (Saker falcon) (Eukaryotes > Animals > Birds > Falconiformes)
Derived from the reference map by orthology, which does not show that the pathway is active here.

Interactions and regulation (reference wiring, genes placed by orthology):
- BMP2 group (BMP2, BMP4, BMP6, 102050671 [BMP2], 106631726 [BMP2]) activates BMPR1A/BMPR1B/ACVR1.
- BMPR1A/BMPR1B/ACVR1 activates SMAD1/SMAD5/SMAD9 by phosphorylation.
- BMPR1A/BMPR1B/ACVR1 binds BMPR2/ACVR2A and the complex of HJV + NEO1.
- INHBB activates BMPR1A/BMPR1B/ACVR1.
- The complex of Fe3+ + TF activates TFRC.
- Fe3+ binds TF.
- NEO1 binds HJV.
- RGMA/RGMB binds BMPR1A/BMPR1B/ACVR1.
- SMAD1/SMAD5/SMAD9 activates SMAD4/102048236 [SMAD4].
- GREM2/GREM1 inhibits BMP4 group (BMP2, BMP4, BMP5, BMP6, BMP7, GDF5, GDF6, GDF7, AMH, 102050671 [BMP2], 106631726 [BMP2], 102052578 [BMP8]).
- BMP4 group activates BMPR2.
- NBL1 inhibits BMP4 group.
- CHRD inhibits BMP4 group.
- 102050671 [BMP2] group (BMP2, BMP4, 102050671 [BMP2], 106631726 [BMP2]) activates BMPR1A/BMPR1B/ACVR1.
- NOG inhibits BMP4 group.
- BAMBI inhibits BMPR1A/BMPR1B/ACVR1.
- The complex of SMAD4/102048236 [SMAD4] + SMAD1/SMAD5/SMAD9 induces expression of ID2/ID3.
- MAPK1 inhibits SMAD1/SMAD5/SMAD9 and SMAD2/SMAD3.
- SMAD2/SMAD3 activates SMAD4/102048236 [SMAD4].
- TMEM53/114017027 [TMEM53] inhibits SMAD1/SMAD5/SMAD9.
- LEMD3 inhibits SMAD1/SMAD5/SMAD9 and SMAD2/SMAD3.
- THBS1 inhibits LTBP1.
- LTBP1 inhibits TGFB2/TGFB3.
- TGFB2/TGFB3 activates TGFBR2/102048632 [TGFBR2].
- TGFBR2/102048632 [TGFBR2] activates RHOA and PPP2R1A/PPP2CB/PPP2CA.
- PPP2R1A/PPP2CB/PPP2CA activates RPS6KB1 by dephosphorylation.
- RHOA activates ROCK1.
- DCN inhibits TGFB2/TGFB3.
- IFNG indirectly activates SMAD6/SMAD7/106630822 [SMAD6].
- SMAD6/SMAD7/106630822 [SMAD6] inhibits SMAD2/SMAD3 and SMAD1/SMAD5/SMAD9.
- SMAD6/SMAD7/106630822 [SMAD6] binds SMURF2/SMURF1.
- SMURF2/SMURF1 inhibits the complex of TGFBR2/102048632 [TGFBR2] + TGFBR1.
- BAMBI inhibits TGFBR1.
- TGFBR1 activates SMAD2/SMAD3 by phosphorylation.
- ZFYVE9/ZFYVE16 dissociates from SMAD2/SMAD3.
- The complex of SMAD4/102048236 [SMAD4] + SMAD2/SMAD3 activates the complex of TFDP1 + E2F4/E2F5 + RBL1.
- The complex of TFDP1 + E2F4/E2F5 + RBL1 represses expression of MYC.
- The complex of SKP1 + CUL1 + RBX1 inhibits SMAD2/SMAD3.
- SKI binds the complex of NCOR1 + SKIL + HDAC1/HDAC2 + SIN3A.
- The complex of SKI + NCOR1 + SKIL + HDAC1/HDAC2 + SIN3A inhibits SMAD4/102048236 [SMAD4].
- FMOD inhibits TGFB2/TGFB3.
- LRRC32/NRROS/102047640 [LRRC32] activates TGFB2/TGFB3 by binding.
- TGIF1/TGIF2 inhibits SMAD2/SMAD3.
- FST inhibits INHBA group (INHBA, INHBB, 102052757 [INHBC], 102052930 [INHBC]).
- INHBA group activates ACVR2A/ACVR2B.
- INHBA group inhibits TGFB2/TGFB3 and NODAL.
- NODAL activates ACVR2A/ACVR2B.
- LEFTY1 inhibits TGFB2/TGFB3 and NODAL.
- BAMBI inhibits ACVR1/ACVR1B.
- ACVR1/ACVR1B activates SMAD2/SMAD3 by phosphorylation.
- ACVR1B/ACVR1C activates SMAD2/SMAD3 by phosphorylation.
- The complex of SMAD4/102048236 [SMAD4] + SMAD2/SMAD3 induces expression of PITX2.

Genes:
- FMOD (102045725): fibromodulin [K08121]
- EP300 (102045802): histone acetyltransferase p300 isoform X2 [K04498; EC 2.3.1.48]
- BMPR1A (102045945): bone morphogenetic protein receptor type-1A [K04673; EC 2.7.11.30]
- BMP7 (102045996): bone morphogenetic protein 7 [K16621]
- ACVR1B (102046018): LOW QUALITY PROTEIN: activin receptor type-1B [K13567; EC 2.7.11.30]
- SKP1 (102046372): S-phase kinase-associated protein 1 [K03094]
- BMPR2 (102046415): bone morphogenetic protein receptor type-2 isoform X1 [K04671; EC 2.7.11.30]
- SP1 (102046473): transcription factor Sp1 isoform X3 [K04684]
- NRROS (102046476): transforming growth factor beta activator LRRC33 [K26317]
- BMP4 (102047171): bone morphogenetic protein 4 isoform X2 [K04662]
- NODAL (102047345): nodal homolog [K04666]
- TF (102047515): ovotransferrin [K14736]
- NCOR1 (102047526): nuclear receptor corepressor 1 isoform X1 [K04650]
- LEFTY1 (102047584): left-right determination factor 1 [K04668]
- SMAD9 (102047602): mothers against decapentaplegic homolog 9 isoform X1 [K16791]
- 102047640: transforming growth factor beta activator LRRC32-like [K26316]
- IFNG (102047662): interferon gamma [K04687]
- TGFB2 (102047778): transforming growth factor beta-2 proprotein [K13376]
- BMP5 (102047809): bone morphogenetic protein 5 isoform X1 [K04663]
- MAPK1 (102048221): LOW QUALITY PROTEIN: mitogen-activated protein kinase 1 [K04371; EC 2.7.11.24]
- 102048236: mothers against decapentaplegic homolog 4-like [K04501]
- GREM2 (102048415): gremlin-2 [K23318]
- ACVR2B (102048434): activin receptor type-2B [K13596; EC 2.7.11.30]
- TFDP1 (102048541): transcription factor Dp-1 isoform X2 [K04683]
- 102048632: TGF-beta receptor type-2-like [K04388; EC 2.7.11.30]
- BMP2 (102048793): bone morphogenetic protein 2 [K21283]
- PITX2 (102048917): pituitary homeobox 2 [K04686]
- TFRC (102049025): transferrin receptor protein 1 isoform X2 [K06503]
- GDF5 (102049106): growth/differentiation factor 5 [K04664]
- TMEM53 (102049116): transmembrane protein 53 [K28359]
- LTBP1 (102049121): latent-transforming growth factor beta-binding protein 1 isoform X1 [K19559]
- RBX1 (102049129): E3 ubiquitin-protein ligase RBX1 [K03868; EC 2.3.2.32]
- RHOA (102049160): transforming protein RhoA [K04513]
- RBL1 (102050265): retinoblastoma-like protein 1 isoform X1 [K04681]
- NBL1 (102050359): neuroblastoma suppressor of tumorigenicity 1 [K19558]
- SMURF2 (102050634): E3 ubiquitin-protein ligase SMURF2 isoform X1 [K04678; EC 2.3.2.26]
- 102050671: bone morphogenetic protein 2-like [K21283]
- CHRD (102050853): chordin [K04657]
- GDF7 (102050985): LOW QUALITY PROTEIN: growth/differentiation factor 7 [K20013]
- INHBB (102051174): LOW QUALITY PROTEIN: inhibin beta B chain [K22687]
- HJV (102051205): hemojuvelin [K23100]
- TGIF2 (102051298): homeobox protein TGIF2 [K19553]
- ID2 (102051402): DNA-binding protein inhibitor ID-2 [K17693]
- TGIF1 (102051422): homeobox protein TGIF1 isoform X1 [K19383]
- NEO1 (102052198): neogenin isoform X1 [K06766]
- ROCK1 (102052286): rho-associated protein kinase 1 [K04514; EC 2.7.11.39]
- ZFYVE9 (102052550): zinc finger FYVE domain-containing protein 9 [K04679]
- 102052578: bone morphogenetic protein 8A [K16622]
- LRRC32 (102052607): transforming growth factor beta activator LRRC32 isoform X2 [K26316]
- LEMD3 (102052673): inner nuclear membrane protein Man1 [K19410]
- ACVR1C (102052691): activin receptor type-1C isoform X1 [K13568; EC 2.7.11.30]
- 102052757: inhibin beta C chain-like [K22688]
- AMH (102052925): muellerian-inhibiting factor [K04665]
- 102052930: inhibin beta C chain-like [K22688]
- PPP2CB (102052989): serine/threonine-protein phosphatase 2A catalytic subunit beta isoform [K04382; EC 3.1.3.16]
- ACVR1 (102053092): activin receptor type-1 isoform X1 [K04675; EC 2.7.11.30]
- ACVR2A (102053325): activin receptor type-2A isoform X2 [K04670; EC 2.7.11.30]
- TGFBR2 (102053489): TGF-beta receptor type-2 [K04388; EC 2.7.11.30]
- SMAD3 (102053568): mothers against decapentaplegic homolog 3 isoform X1 [K23605]
- THSD4 (102053572): thrombospondin type-1 domain-containing protein 4 [K23377]
- SKIL (102053703): ski-like protein [K18499]
- GDF6 (102053724): growth/differentiation factor 6 [K20012]
- BMPR1B (102054291): bone morphogenetic protein receptor type-1B [K13578; EC 2.7.11.30]
- FST (102054641): follistatin isoform X1 [K04661]
- THBS1 (102054866): thrombospondin-1 [K16857]
- GREM1 (102054930): gremlin-1 [K23318]
- TGFBR1 (102055038): TGF-beta receptor type-1 [K04674; EC 2.7.11.30]
- SIN3A (102055307): paired amphipathic helix protein Sin3a [K11644]
- HDAC1 (102055405): histone deacetylase 1 [K06067; EC 3.5.1.98]
- TGFB3 (102055453): transforming growth factor beta-3 proprotein [K13377]
- BAMBI (102055666): BMP and activin membrane-bound inhibitor homolog [K10162]
- CUL1 (102056187): cullin-1 [K03347]
- PPP2R1A (102056197): serine/threonine-protein phosphatase 2A 65 kDa regulatory subunit A alpha isoform [K03456]
- CREBBP (102056653): LOW QUALITY PROTEIN: CREB-binding protein [K04498; EC 2.3.1.48]
- FBN1 (102056711): fibrillin-1 isoform X1 [K06825]
- BMP6 (102056819): bone morphogenetic protein 6 [K16620]
- MYC (102056832): myc proto-oncogene protein [K04377]
- E2F4 (102057067): LOW QUALITY PROTEIN: transcription factor E2F4 [K04682]
- HDAC2 (102057203): histone deacetylase 2 [K06067; EC 3.5.1.98]
- E2F5 (102057325): transcription factor E2F5 [K04682]
- NOG (102057525): noggin [K04658]
- SKI (102057732): ski oncogene [K26503]
- SMAD4 (102057734): mothers against decapentaplegic homolog 4 isoform X1 [K04501]
- SMURF1 (102057852): E3 ubiquitin-protein ligase SMURF1 [K04678; EC 2.3.2.26]
- SMAD6 (102057965): mothers against decapentaplegic homolog 6 [K04677]
- RPS6KB1 (102057985): ribosomal protein S6 kinase beta-1 [K04688; EC 2.7.11.1]
- RGMB (102058012): RGM domain family member B [K06847]
- INHBA (102058179): inhibin beta A chain [K04667]
- DCN (102058345): decorin [K04660]
- PPP2CA (102058381): serine/threonine-protein phosphatase 2A catalytic subunit alpha isoform [K04382; EC 3.1.3.16]
- ID3 (102058528): DNA-binding protein inhibitor ID-3 [K17694]
- SMAD7 (102058768): mothers against decapentaplegic homolog 7 isoform X2 [K19631]
- SMAD5 (102058899): mothers against decapentaplegic homolog 5 [K16790]
- RGMA (102059397): repulsive guidance molecule A [K23096]
- SMAD2 (102059402): mothers against decapentaplegic homolog 2 isoform X1 [K04500]
- SMAD1 (102059410): mothers against decapentaplegic homolog 1 [K04676]
- ZFYVE16 (102060271): zinc finger FYVE domain-containing protein 16 [K04679]
- 106630822: mothers against decapentaplegic homolog 6-like [K04677]
- 106631726: bone morphogenetic protein 2-like [K21283]
- 114017027: transmembrane protein 53 [K28359]

Compounds on the reference map, across all species:
Fe3+

The pathway described above: TGF-beta signaling pathway - Falco cherrug (Saker falcon)
KEGG pathway fch04350
Class: Environmental Information Processing > Signal transduction

The transforming growth factor-beta (TGF-beta) family members, which include TGF-betas, activins and bone morphogenetic proteins (BMPs), are structurally related secreted cytokines found in species ranging from worms and insects to mammals. A wide spectrum of cellular functions such as proliferation, apoptosis, differentiation and migration are regulated by TGF-beta family members. TGF-beta family member binds to the Type II receptor and recruits Type I, whereby Type II receptor phosphorylates and activates Type I. The Type I receptor, in turn, phosphorylates receptor-activated Smads ( R-Smads: Smad1, Smad2, Smad3, Smad5, and Smad8). Once phosphorylated, R-Smads associate with the co-mediator Smad, Smad4, and the heteromeric complex then translocates into the nucleus. In the nucleus, Smad complexes activate specific genes through cooperative interactions with other DNA-binding and coactivator (or co-repressor) proteins.

Related pathways:
- MAPK signaling pathway; Cell cycle; Ubiquitin mediated proteolysis; Apoptosis
